Carbohydrate-active enzymes of one genome, by CAZy family (locus or protein name [GenBank protein]).
Glycoside Hydrolases (GH) in 48 proteins; GlycosylTransferases (GT) in 38 proteins; Carbohydrate Esterases (CE) in 6 proteins; Carbohydrate-Binding Modules (CBM) in 8 proteins

GH1
  BZY78_12265 [ARV54680.1]
  BZY78_11070 [ARV56980.1]
  BZY78_16965 [ARV55541.1]
  BZY78_04540 [ARV53293.1]
GH2
  BZY78_22695 (LacZ) [ARV56573.1]
  BZY78_13330 [ARV54877.1]
  BZY78_05175 [ARV53412.1]
GH3
  BZY78_02345 [ARV52901.1]
  BZY78_07925 [ARV53898.1]
GH4
  BZY78_05805 [ARV53526.1]
  BZY78_16755 (fragment) [ARV55501.1]
  BZY78_19200 [ARV55941.1]
  BZY78_16760 (fragment) [ARV55502.1]
GH8
  BZY78_15780 [ARV55330.1]
GH13
  BZY78_16075 [ARV55379.1]
  BZY78_03400 [ARV53085.1]
  BZY78_06840 [ARV53714.1]
  BZY78_19875 [ARV56065.1]
GH19
  BZY78_22160 [ARV56475.1]
GH23
  BZY78_10085 [ARV54292.1]
  BZY78_02715 (EmtA) [ARV52966.1]
  BZY78_20545 [ARV56182.1]
  BZY78_12645 [ARV54748.1]
GH23+CBM50+CBM50
  BZY78_21735 [ARV56399.1]
GH24
  BZY78_04800 [ARV53340.1]
GH25
  BZY78_07710 [ARV53860.1]
GH31
  BZY78_17820 [ARV55691.1]
  BZY78_16580 [ARV55469.1]
GH32
  BZY78_09070 [ARV54109.1]
GH37
  BZY78_02735 (TreA) [ARV52970.1]
  BZY78_15705 (TreF) [ARV55317.1]
GH38
  BZY78_00280 [ARV52523.1]
GH63
  BZY78_13350 [ARV54881.1]
GH65
  BZY78_03435 [ARV53092.1]
GH73
  BZY78_02215 [ARV52875.1]
GH77
  BZY78_15095 [ARV55200.1]
GH102
  BZY78_11615 [ARV54568.1]
GH103
  BZY78_10995 [ARV54452.1]
GH104
  BZY78_10610 [ARV54386.1]
GH186
  BZY78_02040 (MdoG) [ARV56910.1]
  BZY78_03915 (MdoD) [ARV53182.1]
GHnc
  BZY78_16070 [ARV55378.1]
  BZY78_24980 [ARV57157.1]
  BZY78_02295 [ARV52891.1]
GT2
  BZY78_07470 [ARV53817.1]
  BZY78_15790 (BcsA) [ARV55332.1]
  BZY78_07340 [ARV53793.1]
  BZY78_08555 [ARV54015.1]
  BZY78_02045 [ARV52843.1]
  BZY78_22790 [ARV56590.1]
  BZY78_07490 [ARV53821.1]
  BZY78_16375 [ARV55430.1]
  BZY78_01910 [ARV52819.1]
GT4
  BZY78_07410 [ARV53806.1]
  BZY78_07385 [ARV53801.1]
  BZY78_16415 [ARV55438.1]
  BZY78_07480 [ARV53819.1]
  BZY78_07445 [ARV53812.1]
  BZY78_16440 [ARV55442.1]
GT5
  BZY78_15170 [ARV55214.1]
GT8
  BZY78_16420 [ARV55439.1]
GT9
  BZY78_16405 [ARV55436.1]
  BZY78_16400 [ARV55435.1]
  BZY78_16445 [ARV55443.1]
GT11
  BZY78_07345 [ARV53794.1]
GT19
  BZY78_21575 [ARV56374.1]
GT20
  BZY78_06670 [ARV53685.1]
GT26
  BZY78_17355 [ARV55610.1]
GT28
  BZY78_21075 [ARV56279.1]
GT30
  BZY78_16450 [ARV55444.1]
GT35
  BZY78_15100 [ARV55201.1]
  BZY78_15165 [ARV55213.1]
GT51
  BZY78_14075 [ARV55016.1]
  BZY78_09880 [ARV54253.1]
  BZY78_21405 [ARV56341.1]
  BZY78_14975 [ARV55180.1]
GT56
  BZY78_17345 [ARV55608.1]
GT83
  BZY78_08570 [ARV54018.1]
GT119
  BZY78_21070 [ARV56278.1]
  BZY78_24155 [ARV56850.1]
GT120
  BZY78_17350 [ARV55609.1]
GT121
  BZY78_16410 [ARV55437.1]
CE4+GH153
  BZY78_01915 (PgaB) [ARV52820.1]
CE8
  BZY78_00505 [ARV52558.1]
CE9
  BZY78_13700 [ARV54946.1]
  BZY78_24365 [ARV56884.1]
CE11
  BZY78_21105 [ARV56285.1]
CEnc
  BZY78_20060 [ARV57042.1]
CBM34+GH13
  BZY78_22990 [ARV56628.1]
CBM48+GH13
  BZY78_15185 [ARV55217.1]
  BZY78_15180 [ARV55216.1]
CBM50
  BZY78_12075 [ARV54643.1]
  BZY78_10815 [ARV54422.1]
  BZY78_06470 [ARV53649.1]
  BZY78_11245 (NlpD) [ARV54498.1]

Name of this entry: Escherichia coli 1031.